AGORA2 Lactobacillus fermentum F 6: Terpenoid backbone biosynthesis
Organism: Lactobacillus fermentum F 6
9 reactions and 8 genes.
Reactions are grouped by the subsystem they have in other AGORA2 strains.

- 4-(cytidine 5-diphospho)-2-C-methyl-D-erythritol + ATP → 2-phospho-4-(cytidine 5-diphospho)-2-C-methyl-D-erythritol + ADP + H+ in the cytoplasm. 4-(cytidine 5-diphospho)-2-C-methyl-D-erythritol kinase (EC 2.7.1.148), encoded by LBFF_RS01050.
- Glyceraldehyde 3-phosphate + H+ + Pyruvate → CO2 + 1-deoxy-D-xylulose 5-phosphate in the cytoplasm. 1-deoxy-D-xylulose 5-phosphate synthase (EC 4.1.3.37), encoded by 767453.3.1105.peg or 767453.3.1817.peg.
- 2-trans,6-trans,10-trans-geranylgeranyl diphosphate(3-) + Isopentenyl diphosphate → all-trans-Pentaprenyl diphosphate + Diphosphate in the cytoplasm. geranylgeranyltranstransferase (EC 2.5.1.81), encoded by LBFF_RS06080.
- Isopentenyl diphosphate + all-trans-Pentaprenyl diphosphate → all-trans-Hexaprenyl diphosphate + Diphosphate in the cytoplasm. trans-pentaprenyltranstransferase (EC 2.5.1.90), encoded by LBFF_RS06080.
- all-trans-Hexaprenyl diphosphate + Isopentenyl diphosphate → all-trans-Heptaprenyl diphosphate + Diphosphate in the cytoplasm. trans-hexaprenyltranstransferase (EC 2.5.1.30), encoded by unknown gene and LBFF_RS06080.
- all-trans-Heptaprenyl diphosphate + Isopentenyl diphosphate → all-trans-Octaprenyl diphosphate + Diphosphate in the cytoplasm. all-trans-Heptaprenyltransferase (EC 2.5.1.90), no gene assigned.
- Dimethylallyl diphosphate + Leachianone G ⇌ Diphosphate + Sophoraflavanone G in the cytoplasm. dimethylallyl-diphosphate:leachianone-G 2-dimethylallyltransferase, encoded by LBFF_RS06965.
- Dimethylallyl diphosphate + Naringenin ⇌ Flavaprenin + Diphosphate in the cytoplasm. dimethylallyl-diphosphate:naringenin 8-dimethylallyltransferase, encoded by WP_015639121.1.
- H2O + O2 + Prenyl-L-cysteine → L-cysteine + Hydrogen peroxide + Prenal in the cytoplasm. S-prenyl-L-cysteine:oxygen oxidoreductase, encoded by WP_015638871.1 or msrA [WP_003681833.1].

Genes: LBFF_RS01050, 767453.3.1105.peg, 767453.3.1817.peg, LBFF_RS06080, LBFF_RS06965, WP_015639121.1, WP_015638871.1, msrA